# Protein homeostasis > proteolysis > metallopeptidase activities > carboxypeptidase activities > M28-class carboxypeptidase

Organism: Ananas comosus
Source: MapMan bin assignment (PLAZA 5.0)

Genes assigned to this bin (7):
Aco006648, Aco023420, Aco031108, Aco013951, Aco005976, LOC109709614, Aco022589

Identifier: 19.4.5.7.3
Parent bin: Protein homeostasis > proteolysis > metallopeptidase activities > carboxypeptidase activities
